L-arginine degradation via AST pathway in Kushneria phyllosphaerae

Class: Amino-acid degradation. Proteins placed by automatic annotation (unreviewed entries).

Sub-pathway: L-glutamate and succinate from L-arginine
Step 2 of 5: N-succinylarginine dihydrolase (EC 3.5.3.23). Genes: astB (KSP9073_01991, A0A2R8CMA5)
  N(2)-succinyl-L-arginine + 2 H2O + 2 H(+) = N(2)-succinyl-L-ornithine + 2 NH4(+) + CO2 [RHEA:19533]
Step 4 of 5: succinylglutamate-semialdehyde dehydrogenase (EC 1.2.1.71). Genes: astD (KSP9073_01992, A0A2R8CMG5)
  N-succinyl-L-glutamate 5-semialdehyde + NAD(+) + H2O = N-succinyl-L-glutamate + NADH + 2 H(+) [RHEA:10812]
Step 5 of 5: succinylglutamate desuccinylase (EC 3.5.1.96). Genes: astE (KSP9073_01978, A0A2R8CM21)
  N-succinyl-L-glutamate + H2O = L-glutamate + succinate [RHEA:15169]
